EMBL GEMs Amycolatopsis balhimycina FH 1894 DSM 44591: Arginine and proline metabolism
Organism: Amycolatopsis balhimycina FH 1894 DSM 44591
43 reactions and 48 genes.
The model file names no subsystems; reactions are grouped by the subsystem or pathway that their identifiers have in BiGG, VMH, KEGG or MetaCyc, so a group may be only a fragment of its pathway.

1. Acetylornithine deacetylase, EC 3.5.1.16
   N2-Acetyl-L-ornithine + H2O => Acetate + Ornithine  (cytosol)
   Genes: WP_020638054.1 or WP_020638092.1

2. Ornithine carbamoyltransferase, EC 2.1.3.3
   Carbamoyl phosphate + Ornithine <=> L-Citrulline + H+ + Phosphate  (cytosol)
   Genes: WP_020645468.1

3. Argininosuccinate synthase, EC 6.3.4.5
   L-Aspartate + ATP + L-Citrulline => AMP + N(omega)-(L-Arginino)succinate + H+ + Diphosphate  (cytosol)
   Genes: WP_020647398.1

4. Argininosuccinate lyase, EC 4.3.2.1
   N(omega)-(L-Arginino)succinate <=> L-Arginine + Fumarate  (cytosol)
   Genes: WP_020645470.1 or WP_020647398.1

5. Arginine decarboxylase, EC 4.1.1.19
   L-Arginine + H+ => Agmatine + CO2  (cytosol)

6. Agmatinase, EC 3.5.3.11
   Agmatine + H2O => Putrescine + Urea  (cytosol)
   Genes: WP_020644273.1 or WP_020645101.1

7. Putrescine Transaminase, EC 2.6.1.82
   2-Oxoglutarate + Putrescine => 4-Aminobutanal + L-Glutamate  (cytosol)
   Genes: WP_020641054.1

8. Aminobutyraldehyde dehydrogenase, EC 1.2.1.3
   4-Aminobutanal + H2O + Nicotinamide adenine dinucleotide => 4-Aminobutanoate + 2 H+ + Nicotinamide adenine dinucleotide - reduced  (cytosol)
   Genes: WP_020646262.1 or WP_026468992.1

9. 4-aminobutyrate transaminase, EC 2.6.1.19
   4-Aminobutanoate + 2-Oxoglutarate => L-Glutamate + Succinic semialdehyde  (cytosol)
   Genes: WP_020641054.1 or WP_020642858.1 or WP_020643691.1 or WP_051183768.1

10. N-acetylglutamate synthase, EC 2.3.1.1
   Acetyl-CoA + L-Glutamate => N-Acetyl-L-glutamate + Coenzyme A + H+  (cytosol)
   Genes: WP_020645465.1 or WP_026469370.1

11. Acetylglutamate kinase, EC 2.7.2.8
   N-Acetyl-L-glutamate + ATP => N-Acetyl-L-glutamyl 5-phosphate + ADP  (cytosol)
   Genes: WP_020645466.1

12. N-acetyl-g-glutamyl-phosphate reductase, EC 1.2.1.38
   N-Acetyl-L-glutamate 5-semialdehyde + Nicotinamide adenine dinucleotide phosphate + Phosphate <=> N-Acetyl-L-glutamyl 5-phosphate + H+ + Nicotinamide adenine dinucleotide phosphate - reduced  (cytosol)
   Genes: WP_020645464.1

13. Acetylornithine transaminase, EC 2.6.1.11
   N2-Acetyl-L-ornithine + 2-Oxoglutarate <=> N-Acetyl-L-glutamate 5-semialdehyde + L-Glutamate  (cytosol)
   Genes: WP_020645467.1

14. N-acetylornithine deacetylase
   N-Acetyl-L-glutamate 5-semialdehyde + H2O => Acetate + L-Glutamate 5-semialdehyde  (cytosol)
   Genes: WP_020638054.1 or WP_020638092.1

15. L-glutamate 5-semialdehyde dehydratase (spontaneous)
   L-Glutamate 5-semialdehyde => 1-Pyrroline-5-carboxylate + H+ + H2O  (cytosol)
   Genes: none (spontaneous)

16. 1-pyrroline-5-carboxylate dehydrogenase, EC 1.5.1.12
   1-Pyrroline-5-carboxylate + 2 H2O + Nicotinamide adenine dinucleotide => L-Glutamate + H+ + Nicotinamide adenine dinucleotide - reduced  (cytosol)
   Genes: WP_020645140.1

17. Glutamate 5-kinase, EC 2.7.2.11
   ATP + L-Glutamate => ADP + L-Glutamate 5-phosphate  (cytosol)
   Genes: WP_020645665.1

18. Glutamate-5-semialdehyde dehydrogenase, EC 1.2.1.41
   L-Glutamate 5-phosphate + H+ + Nicotinamide adenine dinucleotide phosphate - reduced => L-Glutamate 5-semialdehyde + Nicotinamide adenine dinucleotide phosphate + Phosphate  (cytosol)
   Genes: WP_020639041.1 or WP_020640451.1

19. Glutamate 5 semialdehyde dehydrogenase, EC 1.2.1.41
   L-Glutamate 5-phosphate + H+ + Nicotinamide adenine dinucleotide - reduced => L-Glutamate 5-semialdehyde + Nicotinamide adenine dinucleotide + Phosphate  (cytosol)
   Genes: WP_020640451.1

20. 2-keto-4-methylthiobutyrate transamination, EC 2.6.1.5, 2.6.1.57
   L-Glutamate + 2-keto-4-methylthiobutyrate => 2-Oxoglutarate + L-Methionine  (cytosol)
   Genes: WP_020642644.1

21. Ornithine transaminase, EC 2.6.1.13
   2-Oxoglutarate + Ornithine => L-Glutamate + L-Glutamate 5-semialdehyde  (cytosol)
   Genes: WP_020645160.1

22. Pyrroline-5-carboxylate reductase, EC 1.5.1.2
   1-Pyrroline-5-carboxylate + 2 H+ + Nicotinamide adenine dinucleotide phosphate - reduced => Nicotinamide adenine dinucleotide phosphate + L-Proline  (cytosol)
   Genes: WP_020643051.1

23. Proline dehydrogenase, EC 1.5.99.8
   Flavin adenine dinucleotide oxidized + L-Proline => 1-Pyrroline-5-carboxylate + Flavin adenine dinucleotide reduced + H+  (cytosol)
   Genes: WP_020645141.1

24. Pyrroline-5-carboxylate reductase(nadh), EC 1.5.99.8
   1-Pyrroline-5-carboxylate + 2 H+ + Nicotinamide adenine dinucleotide - reduced => Nicotinamide adenine dinucleotide + L-Proline  (cytosol)
   Genes: WP_020643051.1

25. Gamma-hydroxybutyrate dehydrogenase (NADH), EC 1.1.1.61
   H+ + Nicotinamide adenine dinucleotide - reduced + Succinic semialdehyde <=> Gamma-hydroxybutyrate + Nicotinamide adenine dinucleotide  (cytosol)
   Genes: WP_026468228.1

26. Succinate-semialdehyde dehydrogenase (NAD), EC 1.2.1.24
   H2O + Nicotinamide adenine dinucleotide + Succinic semialdehyde => 2 H+ + Nicotinamide adenine dinucleotide - reduced + Succinate  (cytosol)
   Genes: WP_020641053.1 or WP_020647525.1 or WP_026468365.1 or WP_026468800.1 or (WP_020644958.1 and WP_026468365.1)

27. Succinate-semialdehyde dehydrogenase (NADP), EC 1.2.1.79
   H2O + Nicotinamide adenine dinucleotide phosphate + Succinic semialdehyde => 2 H+ + Nicotinamide adenine dinucleotide phosphate - reduced + Succinate  (cytosol)
   Genes: WP_020638983.1 or WP_020641053.1 or WP_020644958.1 or WP_020647016.1 or WP_026468365.1 or WP_026468800.1 or WP_043791893.1 or (WP_020644958.1 and WP_026468365.1)

28. Spermidine synthase, EC 2.5.1.16
   S-Adenosylmethioninamine + Putrescine => 5-Methylthioadenosine + H+ + Spermidine  (cytosol)
   Genes: WP_020638512.1

29. 5  methylthioadenosine phosphorylase, EC 2.4.2.28
   5-Methylthioadenosine + Phosphate => Adenine + 5-Methylthio-5-deoxy-D-ribose 1-phosphate  (cytosol)

30. 5-methylthioribose-1-phosphate isomerase, EC 5.3.1.23
   5-Methylthio-5-deoxy-D-ribose 1-phosphate <=> 5-Methylthio-5-deoxy-D-ribulose 1-phosphate  (cytosol)
   Genes: WP_020640393.1

31. 5-Methylthio-5-deoxy-D-ribulose 1-phosphate dehydratase, EC 4.2.1.109
   5-Methylthio-5-deoxy-D-ribulose 1-phosphate => H2O + 2,3-diketo-5-methylthio-1-phosphopentane  (cytosol)

32. 2,3-diketo-5-methylthio-1-phosphopentane degradation reaction
   3 H2O + 2 Nicotinamide adenine dinucleotide + 2,3-diketo-5-methylthio-1-phosphopentane => Formate + 4 H+ + 2 Nicotinamide adenine dinucleotide - reduced + Phosphate + 2-keto-4-methylthiobutyrate  (cytosol)

33. Glutathionylspermidine synthetase, EC 6.3.1.8, 6.3.1.9
   ATP + Reduced glutathione + Spermidine => ADP + Glutathionylspermidine + H+ + Phosphate  (cytosol)
   Genes: WP_020642763.1

34. Glutathionylspermidine amidase, EC 3.5.1.-, 3.5.1.78
   Glutathionylspermidine + H2O => Reduced glutathione + Spermidine  (cytosol)
   Genes: WP_020642763.1

35. L Arginine pyruvate transaminase, EC 2.6.1.84
   L-Arginine + Pyruvate <=> L-Alanine + 2-Oxoarginine  (cytosol)
   Genes: WP_020643002.1

36. Oxoarginine decarboxylase, EC 4.1.1.75
   H+ + 2-Oxoarginine => CO2 + 4-Guanidinobutanal  (cytosol)
   Genes: WP_020641034.1

37. 4 Guanidinobutanoate, EC 1.2.1.54
   H2O + Nicotinamide adenine dinucleotide + 4-Guanidinobutanal => 2 H+ + Nicotinamide adenine dinucleotide - reduced + 4 Guanidinobutanoate  (cytosol)
   Genes: WP_020638682.1

38. 4-Guanidinobutanoate amidinohydrolase, EC 3.5.3.7
   H2O + 4 Guanidinobutanoate => 4-Aminobutanoate + Urea  (cytosol)
   Genes: WP_020645101.1

39. Ornithine cyclodeaminase, EC 4.3.1.12
   Ornithine => Ammonium + L-Proline  (cytosol)
   Genes: WP_020643015.1 or WP_020643998.1

40. Ornithine Decarboxylase, EC 4.1.1.17
   H+ + Ornithine => CO2 + Putrescine  (cytosol)
   Genes: WP_020638514.1

41. Adenosylmethionine decarboxylase, EC 4.1.1.50
   S-Adenosyl-L-methionine + H+ => S-Adenosylmethioninamine + CO2  (cytosol)
   Genes: WP_020638513.1

42. Aminopeptidase (pro-gly)
   H2O + L-Prolinylglycine => Glycine + L-Proline  (cytosol)
   Genes: WP_020644649.1

43. Carbamoyl-phosphate synthase (glutamine-hydrolysing), EC 6.3.5.5
   2 ATP + L-Glutamine + H2O + Bicarbonate => 2 ADP + Carbamoyl phosphate + L-Glutamate + 2 H+ + Phosphate  (cytosol)
   Genes: WP_020645223.1 or WP_020645225.1

Genes: WP_020641054.1, WP_020642858.1, WP_020643691.1, WP_051183768.1, WP_020646262.1, WP_026468992.1, WP_020645466.1, WP_020645465.1, WP_026469370.1, WP_020638054.1, WP_020638092.1, WP_020645467.1, WP_020638513.1, WP_020644273.1, WP_020645101.1, WP_020645464.1, WP_020644649.1, WP_020645470.1, WP_020647398.1, WP_020643002.1, WP_020645223.1, WP_020645225.1, WP_020639041.1, WP_020640451.1, WP_020638682.1, WP_026468228.1, WP_020645665.1, WP_020642763.1, WP_020640393.1, WP_020641034.1, WP_020645468.1, WP_020643015.1, WP_020643998.1, WP_020638514.1, WP_020645160.1, WP_020645140.1, WP_020643051.1, WP_020645141.1, WP_020638512.1, WP_020641053.1, WP_020647525.1, WP_026468365.1, WP_026468800.1, WP_020644958.1, WP_020638983.1, WP_020647016.1, WP_043791893.1, WP_020642644.1